MapMan bin: Solute transport > carrier-mediated transport > MPC pyruvate carrier complex
Species: Elaeis guineensis
Database: MapMan bin assignment (PLAZA 5.0)
Identifier: 24.2.22
Parent bin: Solute transport > carrier-mediated transport
Child terms with annotated genes: Solute transport > carrier-mediated transport > MPC pyruvate carrier complex > component MPC1 (2); Solute transport > carrier-mediated transport > MPC pyruvate carrier complex > component MPC2 (2)

Solute transport > carrier-mediated transport > MPC pyruvate carrier complex > component MPC1 (2):
- p5.00_sc00004_p0258
- p5.00_sc00304_p0006

Solute transport > carrier-mediated transport > MPC pyruvate carrier complex > component MPC2 (2):
p5.00_sc00002_p0138 p5.00_sc00023_p0194
